Organism: Adhaeribacter radiodurans KUDC8001, genome GCF_014075995.1 (Bacteroidota); 10 of 18 orthologous groups of one pathway present.

- GlpA, Glycerol-3-phosphate dehydrogenase (COG0578; EC 1.1.5.3): HUW48_RS24835 (WP_182413490.1, 519 aa)
  a quinone + sn-glycerol 3-phosphate = dihydroxyacetone phosphate + a quinol
- GpsA, Glycerol-3-phosphate dehydrogenase (COG0240; EC 1.1.1.94): HUW48_RS11865 (WP_246343845.1, 329 aa)
  (1) sn-glycerol 3-phosphate + NAD(+) = dihydroxyacetone phosphate + NADH + H(+). (2) sn-glycerol 3-phosphate + NADP(+) = dihydroxyacetone phosphate + NADPH + H(+)
- ERG12, Mevalonate kinase (COG1577; EC 2.7.1.36): HUW48_RS23200 (WP_182413198.1, 331 aa)
  (R)-mevalonate + ATP = (R)-5-phosphomevalonate + ADP + H(+)
- Dxr, 1-deoxy-D-xylulose 5-phosphate reductoisomerase (COG0743; EC 1.1.1.267): HUW48_RS18190 (WP_182412293.1, 384 aa)
  2-C-methyl-D-erythritol 4-phosphate + NADP(+) = 1-deoxy-D-xylulose 5-phosphate + NADPH + H(+)
- IspA, Geranylgeranyl pyrophosphate synthase (COG0142; EC 2.5.1.10): HUW48_RS18825 (WP_182412410.1, 325 aa), HUW48_RS25045 (WP_182416520.1, 323 aa)
  isopentenyl diphosphate + (2E)-geranyl diphosphate = (2E,6E)-farnesyl diphosphate + diphosphate
- IspD, 2-C-methyl-D-erythritol 4-phosphate cytidylyltransferase (COG1211; EC 2.7.7.60): HUW48_RS19605 (WP_182412553.1, 227 aa)
  2-C-methyl-D-erythritol 4-phosphate + CTP + H(+) = 4-CDP-2-C-methyl-D-erythritol + diphosphate
- IspE, 4-diphosphocytidyl-2-C-methyl-D-erythritol 2-phosphate synthase (COG1947; EC 2.7.1.148): HUW48_RS03635 (WP_182414378.1, 270 aa)
  4-CDP-2-C-methyl-D-erythritol + ATP = 4-CDP-2-C-methyl-D-erythritol 2-phosphate + ADP + H(+)
- IspF, 2-C-methyl-D-erythritol 2,4-cyclodiphosphate synthase (COG0245; EC 4.6.1.12): HUW48_RS03985 (WP_182414442.1, 159 aa)
  4-CDP-2-C-methyl-D-erythritol 2-phosphate = 2-C-methyl-D-erythritol 2,4-cyclic diphosphate + CMP
- IspG, 4-hydroxy-3-methylbut-2-enyl diphosphate synthase IspG/GcpE (COG0821; EC 1.17.7.1;EC 1.17.7.3): HUW48_RS09760 (WP_182415487.1, 659 aa)
  (2E)-4-hydroxy-3-methylbut-2-enyl diphosphate + 2 oxidized [2Fe-2S]-[ferredoxin] + H2O = 2-C-methyl-D-erythritol 2,4-cyclic diphosphate + 2 reduced [2Fe-2S]-[ferredoxin] + H(+); (2E)-4-hydroxy-3-methylbut-2-enyl diphosphate + oxidized [flavodoxin] + H2O + 2 H(+) = 2-C-methyl-D-erythritol 2,4-cyclic diphosphate + reduced [flavodoxin]
- IspH, 4-Hydroxy-3-methylbut-2-enyl diphosphate reductase IspH (COG0761; EC 1.17.7.4): HUW48_RS05945 (WP_182414807.1, 293 aa), HUW48_RS15830 (WP_182411875.1, 281 aa)
  (1) isopentenyl diphosphate + 2 oxidized [2Fe-2S]-[ferredoxin] + H2O = (2E)-4-hydroxy-3-methylbut-2-enyl diphosphate + 2 reduced [2Fe-2S]-[ferredoxin] + 2 H(+). (2) dimethylallyl diphosphate + 2 oxidized [2Fe-2S]-[ferredoxin] + H2O = (2E)-4-hydroxy-3-methylbut-2-enyl diphosphate + 2 reduced [2Fe-2S]-[ferredoxin] + 2 H(+)
Not found in this genome: DAK1 (COG2376), GldA (COG0371), PksG (COG3425), HMG1 (COG1257), ERG8 (COG3890), MVD1 (COG3407), Idi (COG1443), LldD (COG1304)

Pathway or system: Isoprenoid biosynthesis.
